Organism: Actinomadura latina. Proteins placed by automatic annotation (unreviewed entries).

Member: 3-hydroxyacyl-CoA dehydrogenase (EC 1.1.1.35). Genes: HGB48_11445 (A0A846Z227)
  a (3S)-3-hydroxyacyl-CoA + NAD(+) = a 3-oxoacyl-CoA + NADH + H(+) [RHEA:22432]
Other members. Genes: HGB48_15810 (A0A846YWA3)

Pathway: fatty acid beta-oxidation (lipid metabolism) in Actinomadura latina.
